Organism: Ignicoccus islandicus DSM 13165. Proteins placed by automatic annotation (unreviewed entries).

Sub-pathway: L-tryptophan from chorismate
Step 1 of 5: anthranilate synthase (EC 4.1.3.27). Genes: EYM_05470 (A0A0U3FQW7)
  chorismate + L-glutamine = anthranilate + pyruvate + L-glutamate + H(+) [RHEA:21732]
Step 2 of 5: anthranilate phosphoribosyltransferase (EC 2.4.2.18). Genes: trpD (EYM_07820, A0A0U3DX44)
  N-(5-phospho-beta-D-ribosyl)anthranilate + diphosphate = 5-phospho-alpha-D-ribose 1-diphosphate + anthranilate [RHEA:11768]
Step 3 of 5: phosphoribosylanthranilate isomerase (EC 5.3.1.24). Genes: trpF (EYM_03810, A0A0U3G280)
  N-(5-phospho-beta-D-ribosyl)anthranilate = 1-(2-carboxyphenylamino)-1-deoxy-D-ribulose 5-phosphate [RHEA:21540]
Step 4 of 5: indole-3-glycerol-phosphate synthase (EC 4.1.1.48). Genes: EYM_05505 (A0A0U2U6T9)
  1-(2-carboxyphenylamino)-1-deoxy-D-ribulose 5-phosphate + H(+) = (1S,2R)-1-C-(indol-3-yl)glycerol 3-phosphate + CO2 + H2O [RHEA:23476]
Step 5 of 5: tryptophan synthase (EC 4.2.1.20). Genes: trpA (EYM_07175, A0A0U2WM41), trpB (EYM_00565, A0A0U3F6Y9)
  (1S,2R)-1-C-(indol-3-yl)glycerol 3-phosphate + L-serine = D-glyceraldehyde 3-phosphate + L-tryptophan + H2O [RHEA:10532]

Pathway: L-tryptophan biosynthesis (amino-acid biosynthesis) in Ignicoccus islandicus DSM 13165.
